A KEGG organism pathway
Organism: Nocardioides euryhalodurans (Prokaryotes > Bacteria > Actinomycetota > Nocardioides)
Projected from a reference pathway through KEGG orthologs, so not all of it need apply to this organism.

[Interactions and regulation (reference wiring, genes placed by orthology)]
* EXE57_17955 [iscS] activates EXE57_00625 [TST]/EXE57_14725 [TST].
* EXE57_14685 [moaD]/EXE57_15185 [moaD]/EXE57_17275 [moaD] binds moeZ.
* EXE57_14685 [moaD]/EXE57_15185 [moaD]/EXE57_17275 [moaD] activates EXE57_06050 [MOCS2B].
* EXE57_17955 [iscS] activates moeZ.

[Genes]
* EXE57_17955: cysteine desulfurase [K04487; EC 2.8.1.7]
* EXE57_00625: sulfurtransferase [K01011; EC 2.8.1.1, 2.8.1.2]
* EXE57_14725: sulfurtransferase [K01011; EC 2.8.1.1, 2.8.1.2]
* mnmA (EXE57_17960): tRNA 2-thiouridine(34) synthase MnmA [K00566; EC 2.8.1.13]
* EXE57_06050: molybdenum cofactor biosynthesis protein MoaE [K03635; EC 2.8.1.12]
* moaA (EXE57_01450): GTP 3',8-cyclase MoaA [K03639; EC 4.1.99.22]
* EXE57_14685: MoaD/ThiS family protein [K03636]
* EXE57_15185: MoaD/ThiS family protein [K03636]
* EXE57_17275: MoaD/ThiS family protein [K03636]
* moeZ (EXE57_06280): adenylyltransferase/sulfurtransferase MoeZ [K21147; EC 2.7.7.80, 2.7.7.-, 2.8.1.11, 2.8.1.-]
* moaC (EXE57_08605): cyclic pyranopterin monophosphate synthase MoaC [K03637; EC 4.6.1.17]
* EXE57_17285: cysteine synthase [K21148; EC 2.5.1.113]
* EXE57_17270: M67 family peptidase [K21140; EC 3.13.1.6]

Name of this pathway: Sulfur relay system - Nocardioides euryhalodurans
KEGG pathway noy04122
Class: Genetic Information Processing > Folding, sorting and degradation
